Vesicle trafficking > ER export trafficking > vesicle tethering > TRAPP-I tethering complex
Marchantia polymorpha, MapMan bin assignment (PLAZA 5.0)

Identifier: 22.1.3.1
Parent bin: Vesicle trafficking > ER export trafficking > vesicle tethering
Child terms with annotated genes: Vesicle trafficking > ER export trafficking > vesicle tethering > TRAPP-I tethering complex > component TRAPPC1/BET5 (1); Vesicle trafficking > ER export trafficking > vesicle tethering > TRAPP-I tethering complex > component TRAPPC2/TRS20 (1); Vesicle trafficking > ER export trafficking > vesicle tethering > TRAPP-I tethering complex > component TRAPPC3/BET3 (1); Vesicle trafficking > ER export trafficking > vesicle tethering > TRAPP-I tethering complex > component TRAPPC4/TRS23 (1); Vesicle trafficking > ER export trafficking > vesicle tethering > TRAPP-I tethering complex > component TRAPPC5/TRS31 (1); Vesicle trafficking > ER export trafficking > vesicle tethering > TRAPP-I tethering complex > component TRAPPC6/TRS33 (1)

Vesicle trafficking > ER export trafficking > vesicle tethering > TRAPP-I tethering complex > component TRAPPC1/BET5 (1):
- Mapoly0052s0059

Vesicle trafficking > ER export trafficking > vesicle tethering > TRAPP-I tethering complex > component TRAPPC2/TRS20 (1):
- Mapoly0010s0129

Vesicle trafficking > ER export trafficking > vesicle tethering > TRAPP-I tethering complex > component TRAPPC3/BET3 (1):
Mapoly0006s0106

Vesicle trafficking > ER export trafficking > vesicle tethering > TRAPP-I tethering complex > component TRAPPC4/TRS23 (1):
Mapoly0130s0031

Vesicle trafficking > ER export trafficking > vesicle tethering > TRAPP-I tethering complex > component TRAPPC5/TRS31 (1):
Mapoly0012s0171

Vesicle trafficking > ER export trafficking > vesicle tethering > TRAPP-I tethering complex > component TRAPPC6/TRS33 (1):
- Mapoly0002s0104
